Propanoate metabolism - Nocardia sputorum
KEGG pathway nspu00640
Organism: Nocardia sputorum (Prokaryotes > Bacteria > Actinomycetota > Nocardia)
Projected from a reference pathway through KEGG orthologs, so not all of it need apply to this organism.
Class: Metabolism > Carbohydrate metabolism

[Propanoyl-CoA metabolism, propanoyl-CoA => succinyl-CoA (module M00741, complete in this genome)]
(1) Propanoyl-CoA => (S)-Methylmalonyl-CoA. ATP + Propanoyl-CoA + HCO3- <=> ADP + Orthophosphate + (S)-Methylmalonyl-CoA (R01859, EC 6.4.1.3). Catalysed by acetyl-CoA/propionyl-CoA/long-chain acyl-CoA carboxylase, biotin carboxylase, biotin carboxyl carrier protein: IFM12276_52790; acetyl-CoA/propionyl-CoA carboxylase carboxyl transferase subunit: IFM12276_46200; propionyl-CoA/long-chain acyl-CoA carboxylase carboxyl transferase subunit: IFM12276_52740; acyl-CoA carboxylase epsilon subunit: IFM12276_52750.
(2) (S)-Methylmalonyl-CoA <=> (R)-Methylmalonyl-CoA. (R)-Methylmalonyl-CoA <=> (S)-Methylmalonyl-CoA (R02765, EC 5.1.99.1). Catalysed by methylmalonyl-CoA/ethylmalonyl-CoA epimerase: mce (IFM12276_51660).
(3) (R)-Methylmalonyl-CoA <=> Succinyl-CoA (R00833, EC 5.4.99.2). Catalysed by methylmalonyl-CoA mutase: IFM12276_36590, IFM12276_36600.

[Further reactions]
  Propanoyl-CoA <=> Propenoyl-CoA. Propanoyl-CoA + Oxygen <=> Propenoyl-CoA + Hydrogen peroxide (R12356, EC 1.3.3.6). Catalysed by acyl-CoA oxidase: IFM12276_37270.
  Propenoyl-CoA <=> 3-Hydroxypropionyl-CoA. 3-Hydroxypropionyl-CoA <=> Propenoyl-CoA + H2O (R03045, EC 4.2.1.17). Catalysed by enoyl-CoA hydratase: paaG_4 (IFM12276_13150), IFM12276_18220, paaG_5 (IFM12276_29650), echA14 (IFM12276_30740), IFM12276_52120; 3-hydroxyacyl-CoA dehydrogenase / enoyl-CoA hydratase / 3-hydroxybutyryl-CoA epimerase: IFM12276_66880.
  3-Oxopropanoate => Acetyl-CoA. 3-Oxopropanoate + CoA + NAD+ <=> Acetyl-CoA + CO2 + NADH + H+ (R00705, EC 1.2.1.18, 1.2.1.27). Catalysed by malonate-semialdehyde dehydrogenase (acetylating) / methylmalonate-semialdehyde dehydrogenase: mmsA (IFM12276_16130), IFM12276_52170.
  3-Oxopropanoate => Acetyl-CoA. 3-Oxopropanoate + CoA + NADP+ <=> Acetyl-CoA + CO2 + NADPH + H+ (R00706, EC 1.2.1.18). Catalysed by malonate-semialdehyde dehydrogenase (acetylating) / methylmalonate-semialdehyde dehydrogenase: mmsA, IFM12276_52170.
  Oxaloacetate + Propanoyl-CoA <=> 2-Methylcitrate. 2-Methylcitrate + CoA <=> Propanoyl-CoA + Oxaloacetate + H2O (R00931, EC 2.3.3.5). Catalysed by 2-methylcitrate synthase: IFM12276_14550.
  2-Methylcitrate => (Z)-But-2-ene-1,2,3-tricarboxylate. 2-Methylcitrate <=> (Z)-But-2-ene-1,2,3-tricarboxylate + H2O (R04424, EC 4.2.1.79). Catalysed by 2-methylcitrate dehydratase: IFM12276_14530.
  (Z)-But-2-ene-1,2,3-tricarboxylate <=> (2S,3R)-3-Hydroxybutane-1,2,3-tricarboxylate. (2S,3R)-3-Hydroxybutane-1,2,3-tricarboxylate <=> (Z)-But-2-ene-1,2,3-tricarboxylate + H2O (R04425, EC 4.2.1.99). Catalysed by aconitate hydratase A / 2-methylisocitrate dehydratase: acnA (IFM12276_21220).
  (2S,3R)-3-Hydroxybutane-1,2,3-tricarboxylate <=> Succinate. (2S,3R)-3-Hydroxybutane-1,2,3-tricarboxylate <=> Pyruvate + Succinate (R00409, EC 4.1.3.30). Catalysed by isocitrate/methylisocitrate lyase: IFM12276_58160; methylisocitrate lyase: prpB (IFM12276_14540).
  Propanoyl-CoA <=> Propionyladenylate. Propionyladenylate + CoA <=> AMP + Propanoyl-CoA (R00926, EC 6.2.1.1, 6.2.1.17). Catalysed by acetyl-CoA synthetase: IFM12276_15070, acsA (IFM12276_44160); propionyl-CoA synthetase: prpE (IFM12276_04100).
  Propionyladenylate <=> Propanoate. ATP + Propanoate <=> Diphosphate + Propionyladenylate (R01354, EC 6.2.1.1, 6.2.1.17). Catalysed by acetyl-CoA synthetase: IFM12276_15070, acsA; propionyl-CoA synthetase: prpE.
  Propanoyl phosphate <=> Propanoyl-CoA. Propanoyl-CoA + Orthophosphate <=> Propanoyl phosphate + CoA (R00921, EC 2.3.1.8). Catalysed by phosphate acetyltransferase: IFM12276_59890.
  Thiamin diphosphate + 2-Oxobutanoate => 2-(alpha-Hydroxypropyl)thiamine diphosphate. 2-Oxobutanoate + Thiamin diphosphate <=> 2-(alpha-Hydroxypropyl)thiamine diphosphate + CO2 (R10996, EC 1.2.4.4). Catalysed by 2-oxoisovalerate dehydrogenase E1 component subunit alpha: IFM12276_52300; 2-oxoisovalerate dehydrogenase E1 component subunit beta: IFM12276_52310; 2-oxoisovalerate dehydrogenase E1 component: IFM12276_20660.
  2-(alpha-Hydroxypropyl)thiamine diphosphate + Enzyme N6-(lipoyl)lysine <=> Enzyme N6-(S-propyldihydrolipoyl)lysine + Thiamin diphosphate (R10997, EC 1.2.4.4). Catalysed by 2-oxoisovalerate dehydrogenase E1 component subunit alpha: IFM12276_52300; 2-oxoisovalerate dehydrogenase E1 component subunit beta: IFM12276_52310; 2-oxoisovalerate dehydrogenase E1 component: IFM12276_20660.
  Enzyme N6-(S-propyldihydrolipoyl)lysine => Enzyme N6-(dihydrolipoyl)lysine + Propanoyl-CoA. Propanoyl-CoA + Enzyme N6-(dihydrolipoyl)lysine <=> CoA + Enzyme N6-(S-propyldihydrolipoyl)lysine (R10998, EC 2.3.1.168). Catalysed by 2-oxoisovalerate dehydrogenase E2 component (dihydrolipoyl transacylase): IFM12276_52320.
  Enzyme N6-(dihydrolipoyl)lysine => Enzyme N6-(lipoyl)lysine. Enzyme N6-(dihydrolipoyl)lysine + NAD+ <=> Enzyme N6-(lipoyl)lysine + NADH + H+ (R07618, EC 1.8.1.4). Catalysed by dihydrolipoyl dehydrogenase: IFM12276_29780, IFM12276_58840.
  Propanoate <=> Propanoyl phosphate. ATP + Propanoate <=> ADP + Propanoyl phosphate (R01353, EC 2.7.2.1). Catalysed by acetate kinase: ackA (IFM12276_59880).
  Propenoyl-CoA => Propanoyl-CoA. Propanoyl-CoA + NADP+ <=> Propenoyl-CoA + NADPH + H+ (R00919, EC 1.3.1.-). Catalysed by acrylyl-CoA reductase (NADPH): IFM12276_63080.
  beta-Alanine <=> 3-Oxopropanoate. beta-Alanine + 2-Oxoglutarate <=> 3-Oxopropanoate + L-Glutamate (R00908, EC 2.6.1.19). Catalysed by 4-aminobutyrate aminotransferase: gabT (IFM12276_16400).
  Acetyl-CoA => Malonyl-CoA. ATP + Acetyl-CoA + HCO3- <=> ADP + Orthophosphate + Malonyl-CoA (R00742, EC 6.4.1.2). Catalysed by acetyl-CoA carboxylase, biotin carboxylase subunit: accC (IFM12276_11120); acetyl-CoA carboxylase biotin carboxyl carrier protein: IFM12276_09730, IFM12276_11000; acetyl-CoA/propionyl-CoA/long-chain acyl-CoA carboxylase, biotin carboxylase, biotin carboxyl carrier protein: IFM12276_52790; acetyl-CoA/propionyl-CoA carboxylase carboxyl transferase subunit: IFM12276_46200.
  (S)-Methylmalonate semialdehyde => Propanoyl-CoA. (S)-Methylmalonate semialdehyde + CoA + NAD+ <=> Propanoyl-CoA + CO2 + NADH + H+ (R00935, EC 1.2.1.27). Catalysed by malonate-semialdehyde dehydrogenase (acetylating) / methylmalonate-semialdehyde dehydrogenase: mmsA, IFM12276_52170.
  Succinate <=> Succinyl-CoA. ATP + Succinate + CoA <=> ADP + Orthophosphate + Succinyl-CoA (R00405, EC 6.2.1.5). Catalysed by succinyl-CoA synthetase alpha subunit: sucD (IFM12276_05460); succinyl-CoA synthetase beta subunit: sucC (IFM12276_05450).
  Hydroxyacetone => Propane-1,2-diol. Propane-1,2-diol + NAD+ <=> Hydroxyacetone + NADH + H+ (R10717, EC 1.1.1.6). Catalysed by glycerol dehydrogenase: IFM12276_06500.
  (S)-Lactaldehyde <=> Methylglyoxal. (S)-Lactaldehyde + NAD+ <=> Methylglyoxal + NADH + H+ (R10715, EC 1.1.1.6). Catalysed by glycerol dehydrogenase: IFM12276_06500.

[Modules complete in this genome]
  Propanoyl-CoA metabolism, propanoyl-CoA => succinyl-CoA (M00741)
  Methylcitrate cycle (M00982)
